L-lysine degradation via saccharopine pathway in Xylophilus rhododendri

Class: Amino-acid degradation. Proteins placed by automatic annotation (unreviewed entries).

Sub-pathway: glutaryl-CoA from L-lysine
Step 6 of 6: dihydrolipoyllysine-residue succinyltransferase (EC 2.3.1.61). Genes: odhB (GT347_23875, A0A857J9T3)
  N(6)-[(R)-dihydrolipoyl]-L-lysyl-[protein] + succinyl-CoA = N(6)-[(R)-S(8)-succinyldihydrolipoyl]-L-lysyl-[protein] + CoA [RHEA:15213]
